Slco5a1
Organism: Mus musculus (translated from human by orthology)
Evidence: text mining, prediction, high-throughput screens or automatic expansion of pathway diagrams; not curated as such by hand
Identifier: E9PVD9

Text-mined or predicted regulation:
1. Egr1 (Early growth response protein 1) regulates transcription of Slco5a1 [PAZAR, DoRothEA confidence D; PMID 20690147]
2. Znf263 (Zinc finger protein 263) regulates transcription of Slco5a1 [PAZAR, DoRothEA confidence D; PMID 19887448]
3. Transcription factors without a cited paper, each regulates transcription of Slco5a1: Ctcf, Esr1, Fos, Foxa1, Mitf, Prdm14, Spi1, Tal1, Tfap2c [PAZAR, DoRothEA confidence D]